Cell cycle organisation > DNA replication > telomere replication
Selaginella moellendorffii, MapMan bin assignment (PLAZA 5.0)

Identifier: 13.2.5
Parent bin: Cell cycle organisation > DNA replication
Child terms with annotated genes: Cell cycle organisation > DNA replication > telomere replication > telomerase ribonucleoprotein complex (2); Cell cycle organisation > DNA replication > telomere replication > telomere integrity maintenance complex (3); Cell cycle organisation > DNA replication > telomere replication > telomeric dsDNA-binding protein (6)

Cell cycle organisation > DNA replication > telomere replication > telomerase ribonucleoprotein complex (2):
SMO116G0201, SMO358G0036

Cell cycle organisation > DNA replication > telomere replication > telomere integrity maintenance complex (3):
SMO137G0008 SMO307G0023 SMO356G0287

Cell cycle organisation > DNA replication > telomere replication > telomeric dsDNA-binding protein (6):
SMO351G0570 SMO143G0259 SMO271G0091 SMO347G0432 SMO367G1195 SMO203G0015
